Hypericibacter-adhaerens (paromita98/RECONSTRUCTION-OF-GENOME-SCALE-METABOLIC-MODEL): fluoroacetate and fluorothreonine biosynthesis
Organism: Hypericibacter adhaerens
12 reactions and 13 genes.

reaction | equation | compartment | EC | gene rule | PMID
Adenosine:phosphate alpha-D-ribosyltransferase | Phosphate + Adenosine ⇌ Adenine + Ribose 1-phosphate | cytosol | 2.4.2.1 | - | -
Deoxyadenosine:orthophosphate ribosyltransferase | Phosphate + Deoxyadenosine ⇌ Adenine + deoxyribose-1-phosphate | cytosol | 2.4.2.1 | - | -
Deoxyguanosine:orthophosphate ribosyltransferase | Phosphate + Deoxyguanosine ⇌ Guanine + deoxyribose-1-phosphate | cytosol | 2.4.2.1 | - | -
guanosine:phosphate alpha-D-ribosyltransferase | Phosphate + Guanosine ⇌ Ribose 1-phosphate + Guanine | cytosol | 2.4.2.1 | - | -
inosine:phosphate alpha-D-ribosyltransferase | Phosphate + Inosine ⇌ Ribose 1-phosphate + HYXN | cytosol | 2.4.2.1 | - | -
Deoxyinosine:orthophosphate ribosyltransferase | Phosphate + Deoxyinosine ⇌ HYXN + deoxyribose-1-phosphate | cytosol | 2.4.2.1 | - | -
deoxyuridine:orthophosphate 2-deoxy-D-ribosyltransferase | Phosphate + Deoxyuridine ⇌ Uracil + deoxyribose-1-phosphate | cytosol | 2.4.2.1 | - | -
purine-nucleoside:phosphate ribosyltransferase | Phosphate + Nebularine ⇌ Ribose 1-phosphate + Purine | cytosol | 2.4.2.1 | - | -
N-Ribosylnicotinamide:orthophosphate ribosyltransferase | Phosphate + N-Ribosylnicotinamide → H+ + Nicotinamide + Ribose 1-phosphate | cytosol | 2.4.2.1 | - | -
Nicotinate D-ribonucleoside:orthophosphate ribosyltransferase | Phosphate + Nicotinate D-ribonucleoside → H+ + Ribose 1-phosphate + Niacin | cytosol | 2.4.2.1 | - | -
Xanthosine:orthophosphate ribosyltransferase | Phosphate + Xanthosine → Ribose 1-phosphate + XAN | cytosol | 2.4.2.1 | - | -
fluoroacetaldehyde:NAD+ oxidoreductase | H2O + NAD + Fluoroacetaldehyde ⇌ 2 H+ + NADH + HFA | cytosol | 1.2.1.69 | NZ_CP042582_1_1991479_1992948 or NZ_CP042582_1_2425901_2427379 or NZ_CP042582_1_2951513_2950020 or NZ_CP042582_1_2965812_2967086 or NZ_CP042582_1_3361461_3360064 or NZ_CP042582_1_4076537_4075089 or NZ_CP042582_1_5062101_5063585 or NZ_CP042582_1_5118402_5119871 or NZ_CP042582_1_5321979_5320555 or NZ_CP042582_1_5355824_5357293 or NZ_CP042582_1_714539_713130 or NZ_CP042582_1_722173_720722 or NZ_CP042582_1_957143_958567 | -

Genes: NZ_CP042582_1_1991479_1992948, NZ_CP042582_1_2425901_2427379, NZ_CP042582_1_2951513_2950020, NZ_CP042582_1_2965812_2967086, NZ_CP042582_1_3361461_3360064, NZ_CP042582_1_4076537_4075089, NZ_CP042582_1_5062101_5063585, NZ_CP042582_1_5118402_5119871, NZ_CP042582_1_5321979_5320555, NZ_CP042582_1_5355824_5357293, NZ_CP042582_1_714539_713130, NZ_CP042582_1_722173_720722, NZ_CP042582_1_957143_958567